UMP biosynthesis via de novo pathway in Zooshikella ganghwensis

Class: Pyrimidine metabolism. Proteins placed by automatic annotation (unreviewed entries).

Sub-pathway: (S)-dihydroorotate from bicarbonate
Step 1 of 3: carbamoyl-phosphate synthase (glutamine-hydrolyzing) (EC 6.3.5.5); glutaminase (EC 3.5.1.2). Genes: carA (B9G39_21385, A0A4P9VT30)
  hydrogencarbonate + L-glutamine + 2 ATP + H2O = carbamoyl phosphate + L-glutamate + 2 ADP + phosphate + 2 H(+) [RHEA:18633]
  L-glutamine + H2O = L-glutamate + NH4(+) [RHEA:15889]
Step 3 of 3: dihydroorotase (EC 3.5.2.3). Genes: pyrC (B9G39_06120, A0A4P9VSM5)
  (S)-dihydroorotate + H2O = N-carbamoyl-L-aspartate + H(+) [RHEA:24296]

Sub-pathway: orotate from (S)-dihydroorotate (quinone route)
Step 1 of 1: dihydroorotate dehydrogenase (quinone) (EC 1.3.5.2). Genes: pyrD (B9G39_16125, A0A4P9VPH0)
  (S)-dihydroorotate + a quinone = orotate + a quinol [RHEA:30187]

Sub-pathway: UMP from orotate
Step 1 of 2: orotate phosphoribosyltransferase (EC 2.4.2.10). Genes: pyrE (B9G39_01075, A0A4P9VIX2)
  orotidine 5'-phosphate + diphosphate = orotate + 5-phospho-alpha-D-ribose 1-diphosphate [RHEA:10380]
Step 2 of 2: orotidine-5'-phosphate decarboxylase (EC 4.1.1.23). Genes: pyrF (B9G39_07900, A0A4P9VKS9), pyrF (B9G39_06660, A0A4V1INB5)
  orotidine 5'-phosphate + H(+) = UMP + CO2 [RHEA:11596]
